Organism: Mycolicibacterium hippocampi. Proteins placed by automatic annotation (unreviewed entries).

Sub-pathway: alpha-ribazole from 5,6-dimethylbenzimidazole
Step 1 of 2: nicotinate-nucleotide--dimethylbenzimidazole phosphoribosyltransferase (EC 2.4.2.21). Genes: cobT (MHIP_43520, A0A7I9ZSN9), cobT (HLY00_1738, A0A850PUL0)
  5,6-dimethylbenzimidazole + nicotinate beta-D-ribonucleotide = alpha-ribazole 5'-phosphate + nicotinate + H(+) [RHEA:11196]

Pathway: alpha-ribazole biosynthesis (nucleoside biosynthesis) in Mycolicibacterium hippocampi.
